Glutathione metabolism in unclassified Phascolarctobacterium (metagenomic species pangenome msp_1844)
Subsystem of Gut microbiome atlas model msp_1844, a genome-scale metabolic model of unclassified Phascolarctobacterium (metagenomic species pangenome msp_1844). It holds 5 reactions.
The model file names no subsystems; reactions are grouped by the subsystem or pathway that their identifiers have in BiGG, VMH, KEGG or MetaCyc, so a group may be only a fragment of its pathway.

reaction | equation | compartment | EC | gene rule | PMID
5-Oxoproline amidohydrolase (ATP-hydrolysing) | 2 H2O + ATP + 5-Oxoproline -> ADP + Phosphate + L-Glutamate + H+ | cytosol | 3.5.2.9 | - | -
glutathione hydralase (periplasmic) | H2O + GSH <-> L-Glutamate + Cys-Gly | cytosol | 2.3.2.2, 3.4.11.4 | - | -
membrane alanyl aminopeptidase | H2O + Cys-Gly <-> Glycine + L-Cysteine | cytosol | 3.4.11.2, 3.4.11.1, 3.4.11.23, 3.4.13.3 | - | -
(5-Glutamyl)-peptide:amino-acid 5-glutamyltransferase | GSH + L-Amino acid <-> Cys-Gly + (5-L-Glutamyl)-L-amino acid | cytosol | 2.3.2.2 | - | -
S-adenosylmethioninamine:cadaverine 3-aminopropyltransferase | S-Adenosylmethioninamine + Cadaverine -> H+ + 5-Methylthioadenosine + Aminopropylcadaverine | cytosol | 2.5.1.16 | - | -